L-arginine biosynthesis in Corynebacterium aquilae DSM 44791

Class: Amino-acid biosynthesis. Proteins placed by automatic annotation (unreviewed entries).

Sub-pathway: N(2)-acetyl-L-ornithine from L-glutamate
Step 1 of 4: amino-acid N-acetyltransferase (EC 2.3.1.1); glutamate N-acetyltransferase (EC 2.3.1.35). Genes: argJ (CAQU_05905, A0A1L7CFN4)
  L-glutamate + acetyl-CoA = N-acetyl-L-glutamate + CoA + H(+) [RHEA:24292]
  N(2)-acetyl-L-ornithine + L-glutamate = N-acetyl-L-glutamate + L-ornithine [RHEA:15349]
Step 3 of 4: N-acetyl-gamma-glutamyl-phosphate reductase (EC 1.2.1.38). Genes: argC (CAQU_05900, A0A1L7CFR0)
  N-acetyl-L-glutamate 5-semialdehyde + phosphate + NADP(+) = N-acetyl-L-glutamyl 5-phosphate + NADPH + H(+) [RHEA:21588]
Step 4 of 4: acetylornithine transaminase (EC 2.6.1.11). Genes: argD (CAQU_05915, A0A1L7CFP0)
  N(2)-acetyl-L-ornithine + 2-oxoglutarate = N-acetyl-L-glutamate 5-semialdehyde + L-glutamate [RHEA:18049]

Sub-pathway: carbamoyl phosphate from bicarbonate
Step 1 of 1: carbamoyl-phosphate synthase (glutamine-hydrolyzing) (EC 6.3.5.5). Genes: carA (CAQU_06885, A0A1L7CG72)
  hydrogencarbonate + L-glutamine + 2 ATP + H2O = carbamoyl phosphate + L-glutamate + 2 ADP + phosphate + 2 H(+) [RHEA:18633]
  L-glutamine + H2O = L-glutamate + NH4(+) [RHEA:15889]
Step 1 of 1: carbamoyl-phosphate synthase (glutamine-hydrolyzing) (EC 6.3.5.5); carbamoyl-phosphate synthase (ammonia) (EC 6.3.4.16). Genes: carB (CAQU_06880, A0A1L7CG61)
  hydrogencarbonate + L-glutamine + 2 ATP + H2O = carbamoyl phosphate + L-glutamate + 2 ADP + phosphate + 2 H(+) [RHEA:18633]
  hydrogencarbonate + NH4(+) + 2 ATP = carbamoyl phosphate + 2 ADP + phosphate + 2 H(+) [RHEA:18029]

Sub-pathway: L-arginine from L-ornithine and carbamoyl phosphate
Step 2 of 3: argininosuccinate synthase (EC 6.3.4.5). Genes: argG (CAQU_05935, A0A1L7CFT9)
  L-citrulline + L-aspartate + ATP = 2-(N(omega)-L-arginino)succinate + AMP + diphosphate + H(+) [RHEA:10932]
Step 3 of 3: argininosuccinate lyase (EC 4.3.2.1). Genes: argH (CAQU_05940, A0A1L7CFT3)
  2-(N(omega)-L-arginino)succinate = fumarate + L-arginine [RHEA:24020]

Not placed at a step:
Other members. Genes: argR (CAQU_05925, A0A1L7CFY0)
